Alanine, aspartate and glutamate metabolism in Methylobacterium sp. 4-46
Subsystem of KBase model GCF_000019365.1, a genome-scale metabolic model of Methylobacterium sp. 4-46. It holds 13 reactions and 28 genes.
The model file names no subsystems; reactions are grouped by the subsystem or pathway that their identifiers have in BiGG, VMH, KEGG or MetaCyc, so a group may be only a fragment of its pathway.

- 2 H2O + NAD + 1-Pyrroline-5-carboxylate <=> NADH + L-Glutamate + H+ in the cytosol. (S)-1-pyrroline-5-carboxylate:NAD+ oxidoreductase (EC 1.5.1.12), encoded by M446_RS10455.
- L-Glutamine + D-fructose-6-phosphate <=> L-Glutamate + D-Glucosamine phosphate in the cytosol. L-glutamine:D-fructose-6-phosphate isomerase (deaminating) (EC 2.6.1.16), encoded by M446_RS16100 and M446_RS26615.
- H2O + NAD + L-Glutamate <=> NADH + NH3 + 2-Oxoglutarate + H+ in the cytosol. L-Glutamate:NAD+ oxidoreductase (deaminating) (EC 1.4.1.2, 1.4.1.3, 1.4.1.4), encoded by M446_RS17595 and M446_RS18440.
- 2-Oxoglutarate + L-Aspartate <=> L-Glutamate + Oxaloacetate in the cytosol. L-Aspartate:2-oxoglutarate aminotransferase (EC 2.6.1.1), encoded by M446_RS32960 and M446_RS23585 and M446_RS18335 and M446_RS28030 and M446_RS21135 and M446_RS06130 and M446_RS23580.
- ATP + NH3 + L-Glutamate => ADP + Phosphate + L-Glutamine + H+ in the cytosol. L-Glutamate:ammonia ligase (ADP-forming) (EC 6.3.1.2), encoded by M446_RS31900 or M446_RS21915.
- H2O + ATP + L-Aspartate + L-Glutamine => PPi + AMP + L-Glutamate + 2 H+ + L-Asparagine in the cytosol. L-aspartate:L-glutamine amido-ligase (AMP-forming) (EC 6.3.5.4), encoded by M446_RS12815.
- NADP + 2 L-Glutamate <=> NADPH + 2-Oxoglutarate + L-Glutamine + H+ in the cytosol. L-Glutamate:NADP+ oxidoreductase (transaminating) (EC 1.4.1.13), encoded by M446_RS08565 and M446_RS08570.
- H2O + L-Glutamine => NH3 + L-Glutamate in the cytosol. L-Glutamine amidohydrolase (EC 3.5.1.2, 3.5.1.38, 6.3.5.4), encoded by M446_RS21905 or M446_RS23600.
- H2O + L-Asparagine => NH3 + L-Aspartate in the cytosol. L-Asparagine amidohydrolase (EC 3.5.1.1, 3.5.1.38), encoded by M446_RS15025 and M446_RS24255 and M446_RS10955.
- H2O + O2 + L-Aspartate => NH3 + H2O2 + Oxaloacetate in the cytosol. L-Aspartic acid:oxygen oxidoreductase (deaminating) (EC 1.4.3.16, 1.4.3.2), encoded by M446_RS22000.
- ATP + L-Aspartate + Citrulline <=> PPi + AMP + 2 H+ + L-Argininosuccinate in the cytosol. L-Citrulline:L-aspartate ligase (AMP-forming) (EC 6.3.4.5), encoded by M446_RS29595 and M446_RS29600 and M446_RS32165.
- L-Argininosuccinate <=> L-Arginine + Fumarate in the cytosol. 2-(Nomega-L-arginino)succinate arginine-lyase (fumarate-forming) (EC 4.3.2.1), encoded by M446_RS28925.
- L-Aspartate <=> NH3 + Fumarate in the cytosol. L-Aspartate ammonia-lyase (EC 3.5.1.38, 4.3.1.1), encoded by M446_RS31115.

Genes: M446_RS22000, M446_RS12815, M446_RS28925, M446_RS16100, M446_RS26615, M446_RS10455, M446_RS17595, M446_RS18440, M446_RS31900, M446_RS21915, M446_RS21905, M446_RS23600, M446_RS32960, M446_RS23585, M446_RS18335, M446_RS28030, M446_RS21135, M446_RS06130, M446_RS23580, M446_RS29595, M446_RS29600, M446_RS32165, M446_RS08565, M446_RS08570, M446_RS15025, M446_RS24255, M446_RS10955, M446_RS31115